Nucleotide interconversion in Bacteroides stercoris ERR2230162
Subsystem of AGORA2 Bacteroides stercoris ERR2230162, a genome-scale metabolic model of Bacteroides stercoris ERR2230162, version 2.01. It holds 48 reactions and 28 genes.

1. 2,3-Cyclic UMP 3-nucleotidohydrolase (23PDE2), EC 3.1.4.16
   2,3-cyclic UMP(1-) + H2O -> 3-UMP(2-) + H+  (cytosol)
   Genes: ERR2230162.contigs.RAST.CDS.314

2. 2,3-Cyclic CMP 3-nucleotidohydrolase (23PDE4), EC 3.1.4.16
   2,3-Cyclic CMP + H2O -> 3-cmp + H+  (cytosol)
   Genes: ERR2230162.contigs.RAST.CDS.314

3. 2,3-Cyclic AMP 3-nucleotidohydrolase (23PDE7), EC 3.1.4.16
   2,3-Cyclic AMP + H2O -> 3-AMP(2-) + H+  (cytosol)
   Genes: ERR2230162.contigs.RAST.CDS.314

4. 2,3-Cyclic GMP 3-nucleotidohydrolase (23PDE9), EC 3.1.4.16
   2,3-Cyclic GMP + H2O -> 3-GMP + H+  (cytosol)
   Genes: ERR2230162.contigs.RAST.CDS.314

5. Adenylate Kinase (ADK1), EC 2.7.4.3
   AMP + ATP <-> 2 ADP  (cytosol)
   Genes: ERR2230162.contigs.RAST.CDS.2748

6. Adenylate Cyclase (ADNCYC), EC 4.6.1.1
   ATP -> 3,5-cyclic AMP(1-) + Diphosphate  (cytosol)
   Genes: ERR2230162.contigs.RAST.CDS.2364 or ERR2230162.contigs.RAST.CDS.2364

7. ADPribose Diphosphatase (ADPRDP), EC 3.6.1.13
   ADPribose + H2O -> AMP + 2 H+ + alpha-D-Ribose 5-phosphate  (cytosol)
   Genes: ERR2230162.contigs.RAST.CDS.2377

8. Adenylosuccinate Synthase (ADSS), EC 6.3.4.4
   L-aspartate + GTP + IMP -> N6-(1,2-Dicarboxyethyl)-AMP + GDP + 2 H+ + phosphate  (cytosol)
   Genes: ERR2230162.contigs.RAST.CDS.410

9. AMP nucleosidase (AMPN), EC 3.2.2.4
   AMP + H2O -> Adenine + alpha-D-Ribose 5-phosphate  (cytosol)
   Genes: ERR2230162.contigs.RAST.CDS.1111

10. Purine-Nucleoside Phosphorylase (Adenosine) (PUNP1), EC 2.4.2.1
   Adenosine + phosphate <-> Adenine + alpha-D-Ribose 1-phosphate  (cytosol)
   Genes: ERR2230162.contigs.RAST.CDS.966 or ERR2230162.contigs.RAST.CDS.3036

11. Purine-Nucleoside Phosphorylase (Xanthosine) (PUNP7), EC 2.4.2.-, 2.4.2.1
   phosphate + xanthosine <-> alpha-D-Ribose 1-phosphate + Xanthine  (cytosol)
   Genes: ERR2230162.contigs.RAST.CDS.3036 or ERR2230162.contigs.RAST.CDS.966

12. 3, 5-Bisphosphate Nucleotidase (BPNT), EC 3.1.3.7, 3.1.3.97
   H2O + adenosine 3,5-bismonophosphate(4-) -> AMP + phosphate  (cytosol)
   Genes: ERR2230162.contigs.RAST.CDS.756

13. ATPcytidine 5-Phosphotransferase (CYTDK1), EC 2.7.1.213, 2.7.1.48
   ATP + Cytidine -> ADP + CMP + H+  (cytosol)
   Genes: ERR2230162.contigs.RAST.CDS.480 or ERR2230162.contigs.RAST.CDS.1818

14. cytidine kinase (GTP) (CYTDK2), EC 2.7.1.213, 2.7.1.48
   Cytidine + GTP -> CMP + GDP + H+  (cytosol)
   Genes: ERR2230162.contigs.RAST.CDS.1818 or ERR2230162.contigs.RAST.CDS.480

15. ITPcytidine 5-phosphotransferase (CYTDK3), EC 2.7.4.14
   Cytidine + ITP(3-) -> CMP + H+ + IDP(3-)  (cytosol)
   Genes: ERR2230162.contigs.RAST.CDS.2943 or ERR2230162.contigs.RAST.CDS.2905

16. Cytidylate Kinase (CMP) (CYTK1), EC 2.7.4.14, 2.7.4.25
   ATP + CMP <-> ADP + CDP  (cytosol)
   Genes: ERR2230162.contigs.RAST.CDS.2905 or ERR2230162.contigs.RAST.CDS.2943

17. Cytidylate Kinase (dCMP) (CYTK2), EC 2.7.4.13, 2.7.4.14, 2.7.4.25
   ATP + dCMP <-> ADP + dCDP  (cytosol)
   Genes: ERR2230162.contigs.RAST.CDS.2905 or ERR2230162.contigs.RAST.CDS.2943

18. Deoxyguanylate Kinase (dGMP:ATP) (DGK1), EC 2.7.4.12, 2.7.4.13, 2.7.4.8
   ATP + dGMP <-> ADP + dGDP  (cytosol)
   Genes: ERR2230162.contigs.RAST.CDS.3009

19. Deoxyuridine Kinase (ATP:Deoxyuridine) (DURIK1), EC 2.7.1.145, 2.7.1.21
   ATP + Deoxyuridine -> ADP + dUMP + H+  (cytosol)
   Genes: ERR2230162.contigs.RAST.CDS.3078

20. Thymidylate Synthase (TMDS), EC 2.1.1.45
   dUMP + 5,10-Methylenetetrahydrofolate -> 7,8-Dihydrofolate + dTMP  (cytosol)
   Genes: ERR2230162.contigs.RAST.CDS.2956

21. DTMP Kinase (DTMPK), EC 2.7.4.12, 2.7.4.13, 2.7.4.9
   ATP + dTMP -> ADP + dTDP  (cytosol)

22. Nucleoside-Diphosphate Kinase (ATP:dTDP) (NDPK4), EC 2.7.4.6
   ATP + dTDP <-> ADP + dTTP  (cytosol)

23. Deoxyuridine Phosphorylase (DURIPP), EC 2.4.2.1, 2.4.2.2, 2.4.2.3, 2.4.2.4
   Deoxyuridine + phosphate <-> 2-Deoxy-D-ribose 1-phosphate + uracil  (cytosol)
   Genes: ERR2230162.contigs.RAST.CDS.3036 or ERR2230162.contigs.RAST.CDS.966

24. IMP Dehydrogenase (IMPD), EC 1.1.1.205
   H2O + IMP + NAD+ -> H+ + NADH + Xanthosine 5-phosphate  (cytosol)
   Genes: ERR2230162.contigs.RAST.CDS.2571

25. GMP Synthase (GMPS2), EC 6.3.5.2
   ATP + L-glutamine + H2O + Xanthosine 5-phosphate -> AMP + L-glutamate + GMP + 2 H+ + Diphosphate  (cytosol)
   Genes: ERR2230162.contigs.RAST.CDS.2777

26. Guanylate Kinase (GMP:ATP) (GK1), EC 2.7.4.8
   ATP + GMP <-> ADP + GDP  (cytosol)
   Genes: ERR2230162.contigs.RAST.CDS.3009

27. guanylate kinase (GMPdATP) (GK2), EC 2.7.4.8
   dATP + GMP <-> dADP + GDP  (cytosol)
   Genes: ERR2230162.contigs.RAST.CDS.3009

28. ATP:AMP Phosphotransferase Ec:2.7.4.11 (r0345)
   ATP + dAMP(2-) <-> ADP + dADP  (cytosol)
   Genes: ERR2230162.contigs.RAST.CDS.2748

29. 5-Nucleotidase (GMP) (NTD9), EC 3.1.3.5
   GMP + H2O -> Guanosine + phosphate  (cytosol)
   Genes: ERR2230162.contigs.RAST.CDS.2234 or ERR2230162.contigs.RAST.CDS.2233 or ERR2230162.contigs.RAST.CDS.314

30. 5-Nucleotidase (XMP) (NTD10), EC 3.1.3.5
   H2O + Xanthosine 5-phosphate -> phosphate + xanthosine  (cytosol)
   Genes: ERR2230162.contigs.RAST.CDS.2234 or ERR2230162.contigs.RAST.CDS.314 or ERR2230162.contigs.RAST.CDS.2233

31. Nucleoside-Diphosphate Kinase (ATP:GDP) (NDPK1), EC 2.7.4.6
   ATP + GDP <-> ADP + GTP  (cytosol)

32. Nucleoside-Diphosphate Kinase (ATP:UDP) (NDPK2), EC 2.7.4.6
   ATP + UDP <-> ADP + UTP  (cytosol)

33. CTP Synthase (NH3) (CTPS1), EC 6.3.4.2
   ATP + Ammonium + UTP -> ADP + CTP + 2 H+ + phosphate  (cytosol)
   Genes: ERR2230162.contigs.RAST.CDS.3389

34. ribonucleoside-triphosphate reductase (CTP) (RNTR3), EC 1.17.4.2
   CTP + Reduced thioredoxin -> dCTP + H2O + Oxidized thioredoxin  (cytosol)
   Genes: ERR2230162.contigs.RAST.CDS.567

35. UTPcytidine 5-phosphotransferase (CYTDK4), EC 2.7.1.48
   Cytidine + UTP -> CMP + H+ + UDP  (cytosol)
   Genes: ERR2230162.contigs.RAST.CDS.1818 or ERR2230162.contigs.RAST.CDS.480

36. ribonucleoside-triphosphate reductase (UTP) (RNTR4), EC 1.17.4.2
   Reduced thioredoxin + UTP -> dUTP + H2O + Oxidized thioredoxin  (cytosol)
   Genes: ERR2230162.contigs.RAST.CDS.567

37. 5-Nucleotidase (dAMP) (NTD6), EC 3.1.3.5, 3.1.3.89
   dAMP(2-) + H2O -> 2-deoxyadenosine + phosphate  (cytosol)
   Genes: ERR2230162.contigs.RAST.CDS.2234 or ERR2230162.contigs.RAST.CDS.2233 or ERR2230162.contigs.RAST.CDS.314

38. 5-Nucleotidase (AMP) (NTD7), EC 3.1.3.5
   AMP + H2O -> Adenosine + phosphate  (cytosol)
   Genes: ERR2230162.contigs.RAST.CDS.2234 or ERR2230162.contigs.RAST.CDS.314 or ERR2230162.contigs.RAST.CDS.2233

39. 5-Nucleotidase (dGMP) (NTD8), EC 3.1.3.5, 3.1.3.89
   dGMP + H2O -> Deoxyguanosine + phosphate  (cytosol)
   Genes: ERR2230162.contigs.RAST.CDS.314 or ERR2230162.contigs.RAST.CDS.2233 or ERR2230162.contigs.RAST.CDS.2234

40. guanosine-3,5-bis(diphosphate) 3-diphosphatase (PPGPPDP), EC 3.1.7.2
   H2O + Guanosine 3,5-bis(diphosphate) -> GDP + Diphosphate  (cytosol)
   Genes: ERR2230162.contigs.RAST.CDS.893

41. ribonucleoside-triphosphate reductase (ATP) (RNTR1), EC 1.17.4.2
   ATP + Reduced thioredoxin -> dATP + H2O + Oxidized thioredoxin  (cytosol)
   Genes: ERR2230162.contigs.RAST.CDS.567

42. ribonucleoside-triphosphate reductase (GTP) (RNTR2), EC 1.17.4.2
   GTP + Reduced thioredoxin -> dGTP + H2O + Oxidized thioredoxin  (cytosol)
   Genes: ERR2230162.contigs.RAST.CDS.567

43. Nucleoside triphosphate tripolyhydrolase (NTPTP1), EC 3.1.5.1
   dGTP + H2O -> Deoxyguanosine + triphosphate(5-)  (cytosol)
   Genes: ERR2230162.contigs.RAST.CDS.3242 or ERR2230162.contigs.RAST.CDS.2731

44. adenylate kinase (Inorganic triphosphate) (ADK2), EC 2.7.4.3
   AMP + triphosphate(5-) <-> ADP + Diphosphate  (cytosol)
   Genes: ERR2230162.contigs.RAST.CDS.2748

45. Sulfate Adenylyltransferase (SADT), EC 2.7.7.4
   ATP + H+ + sulfate -> 5-adenylyl sulfate(2-) + Diphosphate  (cytosol)
   Genes: ERR2230162.contigs.RAST.CDS.759 or ERR2230162.contigs.RAST.CDS.760

46. Adenylyl-Sulfate Kinase (ADSK), EC 2.7.1.25
   5-adenylyl sulfate(2-) + ATP -> ADP + H+ + Phosphoadenosine phosphosulfate  (cytosol)
   Genes: ERR2230162.contigs.RAST.CDS.758

47. Thymidine Kinase (ATP:Thymidine) (TMDK1), EC 2.7.1.145, 2.7.1.21
   ATP + Thymidine -> ADP + dTMP + H+  (cytosol)
   Genes: ERR2230162.contigs.RAST.CDS.3078

48. uridylate kinase (UMP) (URIDK1), EC 2.7.4.22
   ATP + UMP -> ADP + UDP  (cytosol)